# beta-Lactam resistance - Spirosoma linguale
KEGG pathway sli01501
Organism: Spirosoma linguale (Prokaryotes > Bacteria > Bacteroidota > Spirosoma)
Derived from the reference map by orthology, which does not show that the pathway is active here.
Class: Human Diseases > Drug resistance: antimicrobial

The beta-lactam antibiotics are the most widely used group of antibiotics, which exert their effect by interfering with the structural crosslinking of peptidoglycans in bacterial cell walls. Over the past decades, a rapid increase in the number of beta-lactam-resistant clinical isolates is observed. Bacterial resistance to beta-lactam antibiotics can be achieved by any of the following strategies: producing inactivating enzymes called beta-lactamases, altering the beta-lactam targets of penicillin-binding proteins (PBPs), reducing transport of beta-lactams into the periplasmic space via changes in porins, and using the mechanisms for exclusion of beta-lactams by way of efflux pumps. Resistance may result from intrinsic properties of organisms, through gene mutations, and through plasmid- and transposon-specified genes.

Interactions and regulation (reference wiring, genes placed by orthology):
* Key: -> activation, -| inhibition, => induced expression, =| repressed expression, --- binding, -+- dissociation, ..> indirect effect, -/- lost interaction, ... state change.
* Slin_4196 [nagZ]/Slin_5392 [nagZ] -| Slin_3429 [blaI] group (Slin_3429 [blaI], Slin_5186 [blaI], Slin_5968 [blaI], Slin_6189 [blaI]) (indirect effect)
* Slin_3429 [blaI] group =| Slin_3334 [penP]
* Slin_3334 [penP] -| beta-Lactam antibiotics
* beta-Lactam antibiotics -| Slin_3074 [mrcA]/Slin_3220 [mrcA]; Slin_3202 [mrdA]; Slin_4738 [ftsI]; the complex of Slin_0256 [acrB] group (Slin_0256 [acrB], Slin_0461 [acrB], Slin_0821 [acrB], Slin_1020 [acrB], Slin_2360 [acrB], Slin_2558 [acrB], Slin_2616 [acrB], Slin_2817 [acrB], Slin_2948 [acrB], Slin_3717 [acrB], Slin_4437 [acrB], Slin_4494 [acrB], Slin_5200 [acrB], Slin_6008 [acrB], Slin_6591 [acrB], Slin_6954 [acrB]) + Slin_0257 [acrA] group (Slin_0257 [acrA], Slin_0460 [acrA], Slin_0822 [acrA], Slin_1021 [acrA], Slin_2361 [acrA], Slin_2557 [acrA], Slin_2615 [acrA], Slin_2818 [acrA], Slin_2947 [acrA], Slin_3718 [acrA], Slin_4438 [acrA], Slin_4493 [acrA], Slin_5198 [acrA], Slin_6009 [acrA], Slin_6592 [acrA]) + Slin_0462 [tolC] group (Slin_0462 [tolC], Slin_1203 [tolC], Slin_1841 [tolC], Slin_2351 [tolC], Slin_2362 [tolC], Slin_2559 [tolC], Slin_2617 [tolC], Slin_2692 [tolC], Slin_2819 [tolC], Slin_3233 [tolC], Slin_3719 [tolC], Slin_4412 [tolC], Slin_4492 [tolC], Slin_4543 [tolC], Slin_5506 [tolC], Slin_6010 [tolC], Slin_0820 [oprM], Slin_2949 [oprM], Slin_6590 [oprM])
* beta-Lactam antibiotics -> Slin_3430 [blaR1] group (Slin_3430 [blaR1], Slin_5187 [blaR1], Slin_5967 [blaR1], Slin_6187 [blaR1], Slin_6188 [blaR1])
* Slin_3430 [blaR1] group -| Slin_3429 [blaI] group
* Slin_3261 [bla2] -| beta-Lactam antibiotics

Genes:
* Slin_4196: glycoside hydrolase family 3 domain protein [K01207; EC 3.2.1.52]
* Slin_5392: Beta-N-acetylhexosaminidase [K01207; EC 3.2.1.52]
* Slin_3430: peptidase M56 BlaR1 [K02172]
* Slin_5187: peptidase M56 BlaR1 [K02172]
* Slin_5967: peptidase M56 BlaR1 [K02172]
* Slin_6187: TonB family protein [K02172]
* Slin_6188: TonB family protein [K02172]
* Slin_3429: transcriptional repressor, CopY family [K02171]
* Slin_5186: transcriptional repressor, CopY family [K02171]
* Slin_5968: transcriptional repressor, CopY family [K02171]
* Slin_6189: transcriptional repressor, CopY family [K02171]
* Slin_3334: Beta-lactamase [K17836; EC 3.5.2.6]
* Slin_0257: efflux transporter, RND family, MFP subunit [K03585]
* Slin_0460: efflux transporter, RND family, MFP subunit [K03585]
* Slin_0822: efflux transporter, RND family, MFP subunit [K03585]
* Slin_1021: efflux transporter, RND family, MFP subunit [K03585]
* Slin_2361: efflux transporter, RND family, MFP subunit [K03585]
* Slin_2557: efflux transporter, RND family, MFP subunit [K03585]
* Slin_2615: efflux transporter, RND family, MFP subunit [K03585]
* Slin_2818: efflux transporter, RND family, MFP subunit [K03585]
* Slin_2947: efflux transporter, RND family, MFP subunit [K03585]
* Slin_3718: efflux transporter, RND family, MFP subunit [K03585]
* Slin_4438: efflux transporter, RND family, MFP subunit [K03585]
* Slin_4493: efflux transporter, RND family, MFP subunit [K03585]
* Slin_5198: efflux transporter, RND family, MFP subunit [K03585]
* Slin_6009: efflux transporter, RND family, MFP subunit [K03585]
* Slin_6592: efflux transporter, RND family, MFP subunit [K03585]
* Slin_0256: acriflavin resistance protein [K18138]
* Slin_0461: acriflavin resistance protein [K18138]
* Slin_0821: transporter, hydrophobe/amphiphile efflux-1 (HAE1) family [K18138]
* Slin_1020: acriflavin resistance protein [K18138]
* Slin_2360: transporter, hydrophobe/amphiphile efflux-1 (HAE1) family [K18138]
* Slin_2558: acriflavin resistance protein [K18138]
* Slin_2616: acriflavin resistance protein [K18138]
* Slin_2817: acriflavin resistance protein [K18138]
* Slin_2948: transporter, hydrophobe/amphiphile efflux-1 (HAE1) family [K18138]
* Slin_3717: acriflavin resistance protein [K18138]
* Slin_4437: acriflavin resistance protein [K18138]
* Slin_4494: acriflavin resistance protein [K18138]
* Slin_5200: acriflavin resistance protein [K18138]
* Slin_6008: acriflavin resistance protein [K18138]
* Slin_6591: transporter, hydrophobe/amphiphile efflux-1 (HAE1) family [K18138]
* Slin_6954: acriflavin resistance protein [K18138]
* Slin_0820: RND efflux system, outer membrane lipoprotein, NodT family [K18139]
* Slin_2949: RND efflux system, outer membrane lipoprotein, NodT family [K18139]
* Slin_6590: RND efflux system, outer membrane lipoprotein, NodT family [K18139]
* Slin_0462: outer membrane efflux protein [K12340]
* Slin_1203: outer membrane efflux protein [K12340]
* Slin_1841: Outer membrane protein-like protein [K12340]
* Slin_2351: Outer membrane protein-like protein [K12340]
* Slin_2362: outer membrane efflux protein [K12340]
* Slin_2559: outer membrane efflux protein [K12340]
* Slin_2617: outer membrane efflux protein [K12340]
* Slin_2692: outer membrane efflux protein [K12340]
* Slin_2819: outer membrane efflux protein [K12340]
* Slin_3233: outer membrane efflux protein [K12340]
* Slin_3719: outer membrane efflux protein [K12340]
* Slin_4412: outer membrane efflux protein [K12340]
* Slin_4492: outer membrane efflux protein [K12340]
* Slin_4543: outer membrane efflux protein [K12340]
* Slin_5506: outer membrane efflux protein [K12340]
* Slin_6010: outer membrane efflux protein [K12340]
* Slin_3074: glycosyl transferase family 51 [K05366; EC 2.4.99.28, 3.4.16.4]
* Slin_3220: glycosyl transferase family 51 [K05366; EC 2.4.99.28, 3.4.16.4]
* Slin_3202: Peptidoglycan glycosyltransferase [K05515; EC 3.4.16.4]
* Slin_4738: Peptidoglycan glycosyltransferase [K03587; EC 3.4.16.4]
* Slin_3261: Beta-lactamase [K17837; EC 3.5.2.6]

Modules complete in this genome:
* beta-Lactam resistance, Bla system (M00627)
